# Protein biosynthesis > ribosome biogenesis > large ribosomal subunit (LSU) > LSU proteome > component RPP0

Organism: Lolium perenne
Source: MapMan bin assignment (PLAZA 5.0)

Genes assigned to this bin (2):
- V3.Lp_chr4_0G11948
- V3.Lp_chr7_0.1G7538

Identifier: 17.1.2.1.45
Parent bin: Protein biosynthesis > ribosome biogenesis > large ribosomal subunit (LSU) > LSU proteome
